Organism: Schizosaccharomyces cryophilus OY26. Proteins placed by automatic annotation (unreviewed entries).

Member: glycine hydroxymethyltransferase (EC 2.1.2.1). Genes: SPOG_00207 (S9VZT9), SPOG_03868 (S9W6A3)
  (6R)-5,10-methylene-5,6,7,8-tetrahydrofolate + glycine + H2O = (6S)-5,6,7,8-tetrahydrofolate + L-serine [RHEA:15481]
Member: methylenetetrahydrofolate dehydrogenase (NADP(+)) (EC 1.5.1.5). Genes: SPOG_01240 (S9VRB0), SPOG_01319 (S9X9X1)
  (6R)-5,10-methylene-5,6,7,8-tetrahydrofolate + NADP(+) = (6R)-5,10-methenyltetrahydrofolate + NADPH [RHEA:22812]
Other members. Genes: SPOG_00644 (S9VSH4), SPOG_01585 (S9VU38)

Pathway: tetrahydrofolate interconversion (one-carbon metabolism) in Schizosaccharomyces cryophilus OY26.
